Organism: Acer truncatum
Source: MapMan bin assignment (PLAZA 5.0)

Genes assigned to this bin (2):
- Atru.chr4.7
- Atru.chr7.617

MapMan bin: RNA processing > pre-mRNA splicing > U1/U2/U4/U5-associated Sm accessory ribonucleoprotein complex > component Sm-F
Identifier: 16.2.2.6
Parent bin: RNA processing > pre-mRNA splicing > U1/U2/U4/U5-associated Sm accessory ribonucleoprotein complex
